Riboflavin metabolism - Thermoclostridium stercorarium subsp. stercorarium DSM 8532
KEGG pathway css00740
Organism: Thermoclostridium stercorarium subsp. stercorarium DSM 8532 (Prokaryotes > Bacteria > Clostridia > Thermoclostridium)
Derived from the reference map by orthology, which does not show that the pathway is active here.
Class: Metabolism > Metabolism of cofactors and vitamins

[Reactions]
  Riboflavin => FMN. ATP + Riboflavin <=> ADP + FMN (R00549, EC 2.7.1.26). Catalysed by riboflavin kinase / FMN adenylyltransferase: ribF (Cst_c10930).
  FMN => FAD. ATP + FMN <=> Diphosphate + FAD (R00161, EC 2.7.7.2). Catalysed by riboflavin kinase / FMN adenylyltransferase: ribF.
  Dimethylallyl diphosphate => Dimethylallyl phosphate. Dimethylallyl diphosphate + H2O <=> Dimethylallyl phosphate + Orthophosphate (R12896, EC 3.6.1.-). Catalysed by ADP-ribose diphosphatase: nudF (Cst_c14730).
  Prenol => Dimethylallyl phosphate. Prenol + ATP <=> Dimethylallyl phosphate + ADP (R12897, EC 2.7.1.-). Catalysed by hydroxyethylthiazole kinase: thiM (Cst_c18420).

[Compounds on the reference map, across all species]
FAD; GTP; FMN; D-Ribulose 5-phosphate; Dimethylallyl diphosphate; Riboflavin; Ribitol; Reduced riboflavin; 5-Amino-6-(5'-phosphoribosylamino)uracil; 2,5-Diamino-6-(5-phospho-D-ribosylamino)pyrimidin-4(3H)-one; FADH2; Prenol; Lumichrome; Reduced FMN; Dimethylbenzimidazole; 6,7-Dimethyl-8-(D-ribityl)lumazine; 5-Amino-6-(5'-phospho-D-ribitylamino)uracil; 5-Amino-6-(1-D-ribitylamino)uracil; 7-Hydroxy-6-methyl-8-ribityllumazine; L-3,4-Dihydroxybutan-2-one 4-phosphate; 2-Amino-5-formylamino-6-(5-phospho-D-ribosylamino)pyrimidin-4(3H)-one; 2,5-Diamino-6-(5-phospho-D-ribitylamino)pyrimidin-4(3H)-one; Dimethylallyl phosphate; Prenylated FMNH2

[Related pathways]
  Pentose phosphate pathway; Pentose and glucuronate interconversions; Purine metabolism; Porphyrin metabolism; Terpenoid backbone biosynthesis
